Phosphatidylglycerol biosynthesis in Paenibacillus psychroresistens

Class: Phospholipid metabolism. Proteins placed by automatic annotation (unreviewed entries).

Sub-pathway: phosphatidylglycerol from CDP-diacylglycerol
Step 1 of 2: CDP-diacylglycerol--glycerol-3-phosphate 1-phosphatidyltransferase (EC 2.7.8.5). Genes: pgsA (EHS13_16130, A0A6B8RJ65)
  a CDP-1,2-diacyl-sn-glycerol + sn-glycerol 3-phosphate = a 1,2-diacyl-sn-glycero-3-phospho-(1'-sn-glycero-3'-phosphate) + CMP + H(+) [RHEA:12593]

Not placed at a step:
Other members. Genes: EHS13_00430 (A0A6B8R9P9)
